Gluconeogenesis in Halanaerobium saccharolyticum subsp. saccharolyticum DSM 6643

Class: Carbohydrate biosynthesis. Proteins placed by automatic annotation (unreviewed entries).

Member: fructose-bisphosphatase (EC 3.1.3.11). Genes: fbp (HSACCH_00698, M5DZI9)
  beta-D-fructose 1,6-bisphosphate + H2O = beta-D-fructose 6-phosphate + phosphate [RHEA:11064]
Member: glucose-6-phosphate isomerase (EC 5.3.1.9). Genes: pgi (HSACCH_02560, M5EHS9)
  alpha-D-glucose 6-phosphate = beta-D-fructose 6-phosphate [RHEA:11816]
Member: triose-phosphate isomerase (EC 5.3.1.1). Genes: tpiA (HSACCH_02114, M5E2W4)
  D-glyceraldehyde 3-phosphate = dihydroxyacetone phosphate [RHEA:18585]
Member: L-serine ammonia-lyase (EC 4.3.1.17). Genes: HSACCH_00743 (M5DZN3)
  L-serine = pyruvate + NH4(+) [RHEA:19169]
Member: pyruvate carboxylase (EC 6.4.1.1). Genes: HSACCH_02626 (M5E3H0)
  hydrogencarbonate + pyruvate + ATP = oxaloacetate + ADP + phosphate + H(+) [RHEA:20844]
